# Histidine metabolism - Aminobacter sp. MSH1
KEGG pathway amih00340
Organism: Aminobacter sp. MSH1 (Prokaryotes > Bacteria > Alphaproteobacteria > Aminobacter)
The steps and any description are KEGG's general ones. This genome's genes are matched to them by orthology.
Class: Metabolism > Amino acid metabolism

[Histidine biosynthesis, PRPP => histidine (module M00026, complete in this genome)]
(1) 5-Phospho-alpha-D-ribose 1-diphosphate <=> 1-(5-Phospho-D-ribosyl)-ATP. 1-(5-Phospho-D-ribosyl)-ATP + Diphosphate <=> ATP + 5-Phospho-alpha-D-ribose 1-diphosphate (R01071, EC 2.4.2.17). Catalysed by ATP phosphoribosyltransferase: hisG (CO731_04736).
(2) 1-(5-Phospho-D-ribosyl)-ATP => Phosphoribosyl-AMP. 1-(5-Phospho-D-ribosyl)-ATP + H2O <=> Phosphoribosyl-AMP + Diphosphate (R04035, EC 3.6.1.31). Catalysed by phosphoribosyl-ATP pyrophosphohydrolase: hisE (CO731_00907).
(3) Phosphoribosyl-AMP => 5-(5-Phospho-D-ribosylaminoformimino)-1-(5-phosphoribosyl)-imidazole-4-carboxamide. Phosphoribosyl-AMP + H2O <=> 5-(5-Phospho-D-ribosylaminoformimino)-1-(5-phosphoribosyl)-imidazole-4-carboxamide (R04037, EC 3.5.4.19). Catalysed by phosphoribosyl-AMP cyclohydrolase: CO731_03682.
(4) 5-(5-Phospho-D-ribosylaminoformimino)-1-(5-phosphoribosyl)-imidazole-4-carboxamide <=> N-(5'-Phospho-D-1'-ribulosylformimino)-5-amino-1-(5''-phospho-D-ribosyl)-4-imidazolecarboxamide (R04640, EC 5.3.1.16). Catalysed by phosphoribosylformimino-5-aminoimidazole carboxamide ribotide isomerase: hisA (CO731_00909).
(5) N-(5'-Phospho-D-1'-ribulosylformimino)-5-amino-1-(5''-phospho-D-ribosyl)-4-imidazolecarboxamide => D-erythro-1-(Imidazol-4-yl)glycerol 3-phosphate. N-(5'-Phospho-D-1'-ribulosylformimino)-5-amino-1-(5''-phospho-D-ribosyl)-4-imidazolecarboxamide + L-Glutamine <=> D-erythro-1-(Imidazol-4-yl)glycerol 3-phosphate + 1-(5'-Phosphoribosyl)-5-amino-4-imidazolecarboxamide + L-Glutamate (R04558, EC 4.3.2.10). Catalysed by imidazole glycerol-phosphate synthase subunit HisF: hisF (CO731_00908); imidazole glycerol-phosphate synthase subunit HisH: hisH1 (CO731_00910).
(6) D-erythro-1-(Imidazol-4-yl)glycerol 3-phosphate => 3-(Imidazol-4-yl)-2-oxopropyl phosphate. D-erythro-1-(Imidazol-4-yl)glycerol 3-phosphate <=> 3-(Imidazol-4-yl)-2-oxopropyl phosphate + H2O (R03457, EC 4.2.1.19). Catalysed by imidazoleglycerol-phosphate dehydratase: hisB (CO731_00912).
(7) 3-(Imidazol-4-yl)-2-oxopropyl phosphate <=> L-Histidinol phosphate. L-Histidinol phosphate + 2-Oxoglutarate <=> 3-(Imidazol-4-yl)-2-oxopropyl phosphate + L-Glutamate (R03243, EC 2.6.1.9). Catalysed by histidinol-phosphate aminotransferase: hisC2_1 (CO731_00367), hisC2_2 (CO731_01721), hisC2_3 (CO731_04366), hisC2_4 (CO731_05419).
(8) L-Histidinol phosphate => L-Histidinol. L-Histidinol phosphate + H2O <=> L-Histidinol + Orthophosphate (R03013, EC 3.1.3.15). Catalysed by histidinol-phosphatase: hisN_1 (CO731_02132).
(9) L-Histidinol => L-Histidinal. L-Histidinol + NAD+ <=> L-Histidinal + NADH + H+ (R03012, EC 1.1.1.23). Catalysed by histidinol dehydrogenase: hisD (CO731_04915).
(10) L-Histidinal => L-Histidine. L-Histidinal + H2O + NAD+ <=> L-Histidine + NADH + H+ (R01163, EC 1.1.1.23). Catalysed by histidinol dehydrogenase: hisD.

[Histidine degradation, histidine => N-formiminoglutamate => glutamate (module M00045, complete in this genome)]
(1) L-Histidine => Urocanate. L-Histidine <=> Urocanate + Ammonia (R01168, EC 4.3.1.3). Catalysed by histidine ammonia-lyase: hutH (CO731_04077).
(2) Urocanate => 4-Imidazolone-5-propanoate. 4-Imidazolone-5-propanoate <=> Urocanate + H2O (R02914, EC 4.2.1.49). Catalysed by urocanate hydratase: hutU (CO731_04075).
(3) 4-Imidazolone-5-propanoate => N-Formimino-L-glutamate. 4-Imidazolone-5-propanoate + H2O <=> N-Formimino-L-glutamate (R02288, EC 3.5.2.7). Catalysed by imidazolonepropionase: hutI (CO731_04078).
(4) N-Formimino-L-glutamate => N-Formyl-L-glutamate. N-Formimino-L-glutamate + H2O <=> N-Formyl-L-glutamate + Ammonia (R02286, EC 3.5.3.13). Catalysed by formimidoylglutamate deiminase: atzA_4 (CO731_04079).
(5) N-Formyl-L-glutamate => L-Glutamate. N-Formyl-L-glutamate + H2O <=> Formate + L-Glutamate (R00525, EC 3.5.1.68). Catalysed by N-formylglutamate deformylase: CO731_04076, CO731_05334.

[Further reactions]
  L-Glutamate + L-Cysteine => gamma-L-Glutamyl-L-cysteine. ATP + L-Glutamate + L-Cysteine <=> ADP + Orthophosphate + gamma-L-Glutamyl-L-cysteine (R00894, EC 6.3.2.2). Catalysed by glutamate---cysteine ligase: gshA (CO731_04761).
  Imidazole-4-acetaldehyde => Imidazole-4-acetate. Imidazole-4-acetaldehyde + NAD+ + H2O <=> Imidazole-4-acetate + NADH + H+ (R04065, EC 1.2.1.3). Catalysed by aldehyde dehydrogenase (NAD+): aldA (CO731_00458), betB_1 (CO731_01161), ald_1 (CO731_02001), betB_3 (CO731_05188).
  N-Methylhistamine => Methylimidazole acetaldehyde. N-Methylhistamine + H2O + Oxygen <=> Methylimidazole acetaldehyde + Ammonia + Hydrogen peroxide (R04674, EC 1.4.3.4). Catalysed by monoamine oxidase: puo (CO731_00963), CO731_03031.

[Modules complete in this genome]
  Histidine biosynthesis, PRPP => histidine (M00026)
  Histidine degradation, histidine => N-formiminoglutamate => glutamate (M00045)
